One subsystem of Lelliottia_amnigena_S13_bc13_testmultiplegenomes (TheMEMOLab/SalmonMicrobialGenomeAtlas_SMGA), a genome-scale metabolic model of Lelliottia amnigena: 155 reactions and 118 genes.

1. Demand for ATP, Cytosolic
   ATP + Water => ADP + proton + hydrogenphosphate  (cytosol)

2. DNA replication
   => DNA replication  (cytosol)
   Genes: (Lelliottia_amnigena_S13_bc13__testmultiplegenomes.RAST.CDS.2993 or Lelliottia_amnigena_S13_bc13__testmultiplegenomes.RAST.CDS.2994) or (Lelliottia_amnigena_S13_bc13__testmultiplegenomes.RAST.CDS.299 and Lelliottia_amnigena_S13_bc13__testmultiplegenomes.RAST.CDS.3021 and Lelliottia_amnigena_S13_bc13__testmultiplegenomes.RAST.CDS.3857 and Lelliottia_amnigena_S13_bc13__testmultiplegenomes.RAST.CDS.3550 and (Lelliottia_amnigena_S13_bc13__testmultiplegenomes.RAST.CDS.2795 or Lelliottia_amnigena_S13_bc13__testmultiplegenomes.RAST.CDS.2796) and (Lelliottia_amnigena_S13_bc13__testmultiplegenomes.RAST.CDS.3855 or Lelliottia_amnigena_S13_bc13__testmultiplegenomes.RAST.CDS.3856) and Lelliottia_amnigena_S13_bc13__testmultiplegenomes.RAST.CDS.3853 and (Lelliottia_amnigena_S13_bc13__testmultiplegenomes.RAST.CDS.1081 or Lelliottia_amnigena_S13_bc13__testmultiplegenomes.RAST.CDS.1080) and Lelliottia_amnigena_S13_bc13__testmultiplegenomes.RAST.CDS.2073 and Lelliottia_amnigena_S13_bc13__testmultiplegenomes.RAST.CDS.2589 and Lelliottia_amnigena_S13_bc13__testmultiplegenomes.RAST.CDS.4008) or (Lelliottia_amnigena_S13_bc13__testmultiplegenomes.RAST.CDS.811 or Lelliottia_amnigena_S13_bc13__testmultiplegenomes.RAST.CDS.587) or (Lelliottia_amnigena_S13_bc13__testmultiplegenomes.RAST.CDS.3154 or Lelliottia_amnigena_S13_bc13__testmultiplegenomes.RAST.CDS.3155) or Lelliottia_amnigena_S13_bc13__testmultiplegenomes.RAST.CDS.3240 or Lelliottia_amnigena_S13_bc13__testmultiplegenomes.RAST.CDS.4476 or Lelliottia_amnigena_S13_bc13__testmultiplegenomes.RAST.CDS.4659

3. Protein biosynthesis
   => Protein biosynthesis  (cytosol)
   Genes: (Lelliottia_amnigena_S13_bc13__testmultiplegenomes.RAST.CDS.3729 and Lelliottia_amnigena_S13_bc13__testmultiplegenomes.RAST.CDS.4352 and Lelliottia_amnigena_S13_bc13__testmultiplegenomes.RAST.CDS.1915 and Lelliottia_amnigena_S13_bc13__testmultiplegenomes.RAST.CDS.1918 and Lelliottia_amnigena_S13_bc13__testmultiplegenomes.RAST.CDS.1917 and Lelliottia_amnigena_S13_bc13__testmultiplegenomes.RAST.CDS.3858 and Lelliottia_amnigena_S13_bc13__testmultiplegenomes.RAST.CDS.3182 and Lelliottia_amnigena_S13_bc13__testmultiplegenomes.RAST.CDS.4359 and Lelliottia_amnigena_S13_bc13__testmultiplegenomes.RAST.CDS.4356 and Lelliottia_amnigena_S13_bc13__testmultiplegenomes.RAST.CDS.4351 and Lelliottia_amnigena_S13_bc13__testmultiplegenomes.RAST.CDS.4364 and Lelliottia_amnigena_S13_bc13__testmultiplegenomes.RAST.CDS.4545 and Lelliottia_amnigena_S13_bc13__testmultiplegenomes.RAST.CDS.4365 and Lelliottia_amnigena_S13_bc13__testmultiplegenomes.RAST.CDS.4358 and Lelliottia_amnigena_S13_bc13__testmultiplegenomes.RAST.CDS.3428 and Lelliottia_amnigena_S13_bc13__testmultiplegenomes.RAST.CDS.4381 and Lelliottia_amnigena_S13_bc13__testmultiplegenomes.RAST.CDS.4454 and Lelliottia_amnigena_S13_bc13__testmultiplegenomes.RAST.CDS.4377 and Lelliottia_amnigena_S13_bc13__testmultiplegenomes.RAST.CDS.4361 and Lelliottia_amnigena_S13_bc13__testmultiplegenomes.RAST.CDS.3426 and Lelliottia_amnigena_S13_bc13__testmultiplegenomes.RAST.CDS.4362 and Lelliottia_amnigena_S13_bc13__testmultiplegenomes.RAST.CDS.2086 and (Lelliottia_amnigena_S13_bc13__testmultiplegenomes.RAST.CDS.385 or Lelliottia_amnigena_S13_bc13__testmultiplegenomes.RAST.CDS.386) and Lelliottia_amnigena_S13_bc13__testmultiplegenomes.RAST.CDS.4367 and Lelliottia_amnigena_S13_bc13__testmultiplegenomes.RAST.CDS.3180 and Lelliottia_amnigena_S13_bc13__testmultiplegenomes.RAST.CDS.2314 and (Lelliottia_amnigena_S13_bc13__testmultiplegenomes.RAST.CDS.171 or Lelliottia_amnigena_S13_bc13__testmultiplegenomes.RAST.CDS.172) and (Lelliottia_amnigena_S13_bc13__testmultiplegenomes.RAST.CDS.2812 or Lelliottia_amnigena_S13_bc13__testmultiplegenomes.RAST.CDS.4374) and Lelliottia_amnigena_S13_bc13__testmultiplegenomes.RAST.CDS.787 and Lelliottia_amnigena_S13_bc13__testmultiplegenomes.RAST.CDS.4344 and (Lelliottia_amnigena_S13_bc13__testmultiplegenomes.RAST.CDS.2813 or Lelliottia_amnigena_S13_bc13__testmultiplegenomes.RAST.CDS.4009) and Lelliottia_amnigena_S13_bc13__testmultiplegenomes.RAST.CDS.5190 and Lelliottia_amnigena_S13_bc13__testmultiplegenomes.RAST.CDS.3728 and Lelliottia_amnigena_S13_bc13__testmultiplegenomes.RAST.CDS.4387 and Lelliottia_amnigena_S13_bc13__testmultiplegenomes.RAST.CDS.2270 and (Lelliottia_amnigena_S13_bc13__testmultiplegenomes.RAST.CDS.4299 or Lelliottia_amnigena_S13_bc13__testmultiplegenomes.RAST.CDS.4298 or Lelliottia_amnigena_S13_bc13__testmultiplegenomes.RAST.CDS.3288) and Lelliottia_amnigena_S13_bc13__testmultiplegenomes.RAST.CDS.4354 and Lelliottia_amnigena_S13_bc13__testmultiplegenomes.RAST.CDS.4368 and Lelliottia_amnigena_S13_bc13__testmultiplegenomes.RAST.CDS.3619 and Lelliottia_amnigena_S13_bc13__testmultiplegenomes.RAST.CDS.776 and Lelliottia_amnigena_S13_bc13__testmultiplegenomes.RAST.CDS.4355 and Lelliottia_amnigena_S13_bc13__testmultiplegenomes.RAST.CDS.3425 and Lelliottia_amnigena_S13_bc13__testmultiplegenomes.RAST.CDS.4353 and Lelliottia_amnigena_S13_bc13__testmultiplegenomes.RAST.CDS.1796 and Lelliottia_amnigena_S13_bc13__testmultiplegenomes.RAST.CDS.1916 and (Lelliottia_amnigena_S13_bc13__testmultiplegenomes.RAST.CDS.4517 or Lelliottia_amnigena_S13_bc13__testmultiplegenomes.RAST.CDS.4518) and Lelliottia_amnigena_S13_bc13__testmultiplegenomes.RAST.CDS.4660 and Lelliottia_amnigena_S13_bc13__testmultiplegenomes.RAST.CDS.4369 and Lelliottia_amnigena_S13_bc13__testmultiplegenomes.RAST.CDS.4366 and Lelliottia_amnigena_S13_bc13__testmultiplegenomes.RAST.CDS.4455 and Lelliottia_amnigena_S13_bc13__testmultiplegenomes.RAST.CDS.2762 and Lelliottia_amnigena_S13_bc13__testmultiplegenomes.RAST.CDS.2587 and Lelliottia_amnigena_S13_bc13__testmultiplegenomes.RAST.CDS.3620 and Lelliottia_amnigena_S13_bc13__testmultiplegenomes.RAST.CDS.4371 and Lelliottia_amnigena_S13_bc13__testmultiplegenomes.RAST.CDS.3663 and Lelliottia_amnigena_S13_bc13__testmultiplegenomes.RAST.CDS.3664 and Lelliottia_amnigena_S13_bc13__testmultiplegenomes.RAST.CDS.4375 and Lelliottia_amnigena_S13_bc13__testmultiplegenomes.RAST.CDS.4360 and Lelliottia_amnigena_S13_bc13__testmultiplegenomes.RAST.CDS.4376 and Lelliottia_amnigena_S13_bc13__testmultiplegenomes.RAST.CDS.4475 and Lelliottia_amnigena_S13_bc13__testmultiplegenomes.RAST.CDS.4343 and Lelliottia_amnigena_S13_bc13__testmultiplegenomes.RAST.CDS.4871 and Lelliottia_amnigena_S13_bc13__testmultiplegenomes.RAST.CDS.4370 and (Lelliottia_amnigena_S13_bc13__testmultiplegenomes.RAST.CDS.1921 or Lelliottia_amnigena_S13_bc13__testmultiplegenomes.RAST.CDS.1920) and Lelliottia_amnigena_S13_bc13__testmultiplegenomes.RAST.CDS.4357 and (Lelliottia_amnigena_S13_bc13__testmultiplegenomes.RAST.CDS.3040 or Lelliottia_amnigena_S13_bc13__testmultiplegenomes.RAST.CDS.3039) and Lelliottia_amnigena_S13_bc13__testmultiplegenomes.RAST.CDS.5041 and Lelliottia_amnigena_S13_bc13__testmultiplegenomes.RAST.CDS.4363 and Lelliottia_amnigena_S13_bc13__testmultiplegenomes.RAST.CDS.5193 and Lelliottia_amnigena_S13_bc13__testmultiplegenomes.RAST.CDS.87) or Lelliottia_amnigena_S13_bc13__testmultiplegenomes.RAST.CDS.3014 or Lelliottia_amnigena_S13_bc13__testmultiplegenomes.RAST.CDS.319 or Lelliottia_amnigena_S13_bc13__testmultiplegenomes.RAST.CDS.3621 or Lelliottia_amnigena_S13_bc13__testmultiplegenomes.RAST.CDS.3618

4. RNA transcription
   => RNA transcription  (cytosol)
   Genes: (Lelliottia_amnigena_S13_bc13__testmultiplegenomes.RAST.CDS.3616 or Lelliottia_amnigena_S13_bc13__testmultiplegenomes.RAST.CDS.3617) and (Lelliottia_amnigena_S13_bc13__testmultiplegenomes.RAST.CDS.4378 or Lelliottia_amnigena_S13_bc13__testmultiplegenomes.RAST.CDS.4380 or Lelliottia_amnigena_S13_bc13__testmultiplegenomes.RAST.CDS.4379) and (Lelliottia_amnigena_S13_bc13__testmultiplegenomes.RAST.CDS.29 or Lelliottia_amnigena_S13_bc13__testmultiplegenomes.RAST.CDS.30) and Lelliottia_amnigena_S13_bc13__testmultiplegenomes.RAST.CDS.3859 and Lelliottia_amnigena_S13_bc13__testmultiplegenomes.RAST.CDS.4658 and (Lelliottia_amnigena_S13_bc13__testmultiplegenomes.RAST.CDS.212 or Lelliottia_amnigena_S13_bc13__testmultiplegenomes.RAST.CDS.211) and (Lelliottia_amnigena_S13_bc13__testmultiplegenomes.RAST.CDS.3616 or Lelliottia_amnigena_S13_bc13__testmultiplegenomes.RAST.CDS.3617) and Lelliottia_amnigena_S13_bc13__testmultiplegenomes.RAST.CDS.4540

Boundary reactions, cytosol, leaves the system: 5-deoxyribose; 5-Methylthio-D-ribose; Hydroquinone; KDO(2)-lipid IV(A) with laurate.

Boundary reactions, cytosol, both ways: 4,5-dihydroxy-2,3-pentanedione; Produced biomass.

Boundary reactions, extracellular space, both ways: 2-Dehydro-3-deoxy-D-gluconate; Acetate; Acetaldehyde; N-acetyl-D-glucosamine; Adenine; Adenosine; Adenosylcobalamin; D-alanine; L-alanine; D-Alanyl-D-alanine; L-arabinose; Arbutin; L-arginine; L-asparagine; L-aspartate; Biotin; butanesulfonate; benzoate; Benzamide; calcium(2+); Cob(I)alamin; Cadmium; cellobiose; L-cysteinylglycine; Citrate; Chloride; Carbon dioxide; Co2+; Cu2+; Cytidine; 2-deoxyadenosine; Deoxycytidine; Deoxyguanosine; Deoxyinosine; Deoxyuridine; ethanesulfonate; Ethanol; Fe2+; Fe3+; Ferrichrome; Formate; D-Fructose; L-Fucose 1-phosphate; Fumarate; D-Glucose 6-phosphate; D-Galactose; D-Galactonate; galactitol; D-Galacturonate; D-Glucosamine; glycolaldehyde; D-glucose; D-gluconate; D-glucarate(2-); D-glucuronate; L-glutamine; L-glutamate; Glycine; glycine betaine; Glycerol; Glycerol 3-phosphate; Gly-Cys; Guanosine; Reduced glutathione; proton; Water; Hexadecanoate (n-C16:0); hexanesulfonate; Hg2+; L-histidine; Hypoxanthine; L-isoleucine; Inosine; Isethionic acid; potassium; D-lactate; L-lactate; Lactose; L-leucine; L-lysine; D-Malate; L-malate; Maltose; Maltohexaose; maltotriose; D-Mannose; D-Mannose 6-phosphate; mannotriose (beta-1,4); D-Methionine; L-methionine; L-methionine-R-sulfoxide; L-Methionine Sulfoxide; magnesium; Mn2+; D-Mannitol; methanesulfonate; Sodium; Ammonium; nickel; NMN; Nitrite; Nitrate; O2; octadecanoate (n-C18:0); Ornithine; Lead; L-phenylalanine; Protoheme; hydrogenphosphate; (R)-Pantothenate; Diphosphate; Phenylpropanoate; Phosphonate; L-proline; Putrescine; Pyruvate; D-ribose; L-Rhamnose; Salicin; D-glucitol; D-serine; L-serine; Siroheme; Shikimate; sulfate; Spermidine; Stachyose; Succinate; Sucrose; sulfoacetate; Thiamin; L-threonine; Thymine; Thymidine; Trehalose; L-tryptophan; thiosulfate(2-); tetradecanoate (n-C14:0); L-tyrosine; uracil; Uridine; L-valine; Xanthine; aldehydo-D-xylose; Zinc.

Subsystem: Exchange/demand reaction